S-adenosyl-L-methionine cycle

Organism: Triticum turgidum
Source: Plant Reactome R-TTU-1119501; GO: L-methionine cycle (GO:0033353)

Inferred computationally, by protein orthology, from the curated rice pathway; names of forms and residue numbers follow that pathway's proteins.

Part of: Amino acid metabolism

Steps in order:

Step 1. Adenosylhomocysteinase
Equation: AdoHcy + H2O -> LHCYS + Ade-Rib
Compartment: cytosol
Catalyst: Homologues of adenosylhomocysteinase (LOC_OS11G26850.1), adenosylhomocysteinase activity (EC 3.13.2.1)
Where:
  AdoHcy = S-adenosyl-L-homocysteine zwitterion
  LHCYS = L-homocysteine
  Ade-Rib = adenosine
  Homologues of adenosylhomocysteinase (LOC_OS11G26850.1) = any of TRITD2Av1G267810, TRITD2Bv1G232570, TRITD2Bv1G231510, TRITD2Av1G269140
Leads to: step 2

Step 2. 5-methyltetrahydropteroyltriglutamate--homocysteine S-methyltransferase
Equation: LHCYS + 5-methyltetrahydropteroyltri-L-glutamate -> L-Met + tetrahydropteroyltri-L-glutamate
Compartment: cytosol
Catalyst: Homologues of 5-methyltetrahydropteroyltriglutamate--homocysteine methyltransferase (LOC_OS12G42876.1), 5-methyltetrahydropteroyltriglutamate-homocysteine S-methyltransferase activity (EC 2.1.1.14)
Where:
  5-methyltetrahydropteroyltri-L-glutamate = 5-methyltetrahydropteroyltri-L-glutamic acid
  L-Met = L-methionine zwitterion
  tetrahydropteroyltri-L-glutamate = tetrahydropteroyltri-L-glutamic acid
  Homologues of 5-methyltetrahydropteroyltriglutamate--homocysteine methyltransferase (LOC_OS12G42876.1) = any of TRITD5Bv1G007980, TRITD5Av1G009800, TRITD4Bv1G003720
Follows, from another pathway: cystathionine beta-lyase (in Methionine biosynthesis II)
Leads to: step 3

Step 3. Methionine adenosyltransferase
Equation: L-Met + ATP + H2O -> AdoMet + Pi + PPi
Compartment: cytosol
Catalyst: S-adenosylmethionine synthetases, methionine adenosyltransferase activity (EC 2.5.1.6)
Where:
  AdoMet = S-adenosyl-L-methionine zwitterion
  S-adenosylmethionine synthetases = any of TRITD3Bv1G109120, Homologues of S-adenosylmethionine synthetase (LOC_OS01G18860.1), Homologues of S-adenosylmethionine synthetase (LOC_OS01G22010.1)
  Homologues of S-adenosylmethionine synthetase (LOC_OS01G18860.1) = any of TRITD6Av1G071460, TRITD6Bv1G076100
  Homologues of S-adenosylmethionine synthetase (LOC_OS01G22010.1) = any of TRITD6Bv1G144270, TRITD3Bv1G109120, TRITD6Av1G157680, TRITD3Av1G106790
Leads on, in another pathway, to: 1-aminocyclopropane-1-carboxylate synthase (in Methionine salvage pathway)

Genes (13): TRITD2Av1G267810, TRITD2Av1G269140, TRITD2Bv1G231510, TRITD2Bv1G232570, TRITD3Av1G106790, TRITD3Bv1G109120, TRITD4Bv1G003720, TRITD5Av1G009800, TRITD5Bv1G007980, TRITD6Av1G071460, TRITD6Av1G157680, TRITD6Bv1G076100, TRITD6Bv1G144270